MapMan bin: Coenzyme metabolism > phylloquinone biosynthesis > 1,4-dihydroxy-2-naphthoyl-CoA thioesterase (MenH/DHNAT)
Species: Panicum hallii
Database: MapMan bin assignment (PLAZA 5.0)
Identifier: 7.14.6
Parent bin: Coenzyme metabolism > phylloquinone biosynthesis

Genes assigned to this bin (5):
Pahal.3G514100, Pahal.9G130500, Pahal.9G130600, Pahal.3G111000, Pahal.3G110900
